A KEGG organism pathway
Organism: Balearica regulorum gibbericeps (East African grey crowned-crane) (Eukaryotes > Animals > Birds > other Neoaves)
Genes are placed on KEGG's reference pathway by orthology. The organism may not use every step.
Only part of this genome's gene assignments is listed here.

Genes
  POP1 (104643423): LOW QUALITY PROTEIN: ribonucleases P\/MRP protein subunit POP1 [K01164; EC 3.1.26.5]
  CSNK2A1 (104630201): casein kinase II subunit alpha [K03097; EC 2.7.11.1]
  CSNK2A2 (104630321): casein kinase II subunit alpha' [K03097; EC 2.7.11.1]
  EIF6 (104632785): translation initiation factor 6 [K03264]
  POP5 (104642213): ribonuclease P\/MRP protein subunit POP5 [K03537; EC 3.1.26.5]
  POP4 (104633021): ribonuclease P protein subunit p29 [K03538; EC 3.1.26.5]
  RPP30 (104641207): ribonuclease P protein subunit p30 [K03539; EC 3.1.26.5]
  DROSHA (104638834): ribonuclease 3 [K03685; EC 3.1.26.3]
  GTPBP4 (104635439): nucleolar GTP-binding protein [K06943]
  RIOK1 (104636599): serine/threonine-protein kinase RIO1 [K07178; EC 2.7.11.1]
  RIOK2 (104636970): serine/threonine-protein kinase RIO2 [K07179; EC 2.7.11.1]
  NMD3 (104639911): 60S ribosomal export protein NMD3 [K07562]
  RAN (104634025): GTP-binding nuclear protein Ran [K07936]
  RCL1 (104629138): RNA 3'-terminal phosphate cyclase-like protein [K11108]
  GAR1 (104639182): H/ACA ribonucleoprotein complex subunit 1 [K11128]
  DKC1 (104635044): H/ACA ribonucleoprotein complex subunit 4 [K11131; EC 5.4.99.-]
  NOB1 (104635602): RNA-binding protein NOB1 [K11883]
  XRN1 (104629619): 5'-3' exoribonuclease 1 [K12618; EC 3.1.13.-]
  XRN2 (104632758): 5'-3' exoribonuclease 2 [K12619; EC 3.1.13.-]
  SNU13 (104631236): U4/U6 small nuclear ribonucleoprotein SNU13 [K12845]
  REXO2 (104634661): oligoribonuclease [K13288; EC 3.1.-.-]
  NXT2 (104630455): NTF2-related export protein 1/2 [K14285]
  XPO1 (104632469): exportin-1 [K14290]
  NAT10 (104639599): N-acetyltransferase 10 [K14521; EC 2.3.1.-]
  RPP38 (104642437): ribonuclease P protein subunit p38 [K14523; EC 3.1.26.5]
  RPP25L (104631313): ribonuclease P protein subunit p25-like protein [K14525; EC 3.1.26.5]
  RPP25 (104634994): ribonuclease P protein subunit p25 [K14525; EC 3.1.26.5]
  RPP40 (104633365): ribonuclease P protein subunit p40 [K14530; EC 3.1.26.5]
  EFL1 (104631614): ribosome assembly protein 1 [K14536; EC 3.6.5.-]
  GNL2 (104629070): nuclear GTP-binding protein [K14537]
  GNL3 (104629922): nuclear GTP-binding protein [K14538]
  LSG1 (104629877): large subunit GTPase 1 [K14539; EC 3.6.1.-]
  NOL6 (104632739): U3 small nucleolar RNA-associated protein 22 [K14544]
  RRP7A (104630537): ribosomal RNA-processing protein 7 [K14545]
  WDR43 (104642327): U3 small nucleolar RNA-associated protein 5 [K14546]
  UTP15 (104637276): U3 small nucleolar RNA-associated protein 15 [K14549]
  HEATR1 (104638878): U3 small nucleolar RNA-associated protein 10 [K14550]
  WDR75 (104629477): NET1-associated nuclear protein 1 (U3 small nucleolar RNA-associated protein 17) [K14552]
  UTP18 (104632013): U3 small nucleolar RNA-associated protein 18 [K14553]
  TBL3 (104629269): U3 small nucleolar RNA-associated protein 13 [K14555]
  WDR3 (104639944): U3 small nucleolar RNA-associated protein 12 [K14556]
  UTP6 (104634421): U3 small nucleolar RNA-associated protein 6 [K14557]
  PWP2 (104642210): periodic tryptophan protein 2 [K14558]
  MPHOSPH10 (104629479): U3 small nucleolar RNA-associated protein MPP10 [K14559]
  TCOF1 (104631071): Treacher Collins syndrome protein [K14562]
  NOP58 (104637405): nucleolar protein 58 [K14565]
  FCF1 (104630548): U3 small nucleolar RNA-associated protein 24 [K14566]
  UTP14A (104636325): U3 small nucleolar RNA-associated protein 14 [K14567]
  EMG1 (104643451): ribosomal RNA small subunit methyltransferase NEP1 [K14568; EC 2.1.1.260]
  BMS1 (104629093): ribosome biogenesis protein BMS1 [K14569]
  NVL (104629527): ribosome biogenesis ATPase [K14571]
  MDN1 (104633435): midasin [K14572]
  SBDS (104644008): ribosome maturation protein SDO1 [K14574]
  AFG2A (104629068): ATPase family gene 2 protein homolog A [K14575]
  AK6 (104642000): adenylate kinase isoenzyme 6 [K18532; EC 2.7.4.3]

This pathway is Ribosome biogenesis in eukaryotes - Balearica regulorum gibbericeps (East African grey crowned-crane).
KEGG pathway breg03008
Class: Genetic Information Processing > Translation

Ribosomes are the cellular factories responsible for making proteins. In eukaryotes, ribosome biogenesis involves the production and correct assembly of four rRNAs and about 80 ribosomal proteins. It requires hundreds of factors not present in the mature particle. In the absence of these proteins, ribosome biogenesis is stalled and cell growth is terminated even under optimal growth conditions. The primary pre-rRNA transcript is assembled into the 90S pre-ribosome, which contains both 40S and 60S assembly factors. Within this complex, the pre-rRNA is cleaved. pre-60S ribosomes are subjected to several sequential processing steps in the nucleoplasm involving numerous assembly intermediates before it is exported to the cytoplasm and matured into the 60S ribosomal subunit. The pre-40S ribosome is matured to the small ribosomal subunit in the cytoplasm by cleavage.
